Alanine and aspartate metabolism in Slackia exigua ATCC 700122
Subsystem of AGORA2 Slackia exigua ATCC 700122, a genome-scale metabolic model of Slackia exigua ATCC 700122, version 2.01. It holds 8 reactions and 10 genes.

1. Alanine Racemase (ALAR), EC 5.1.1.1
   L-alanine ⇌ D-alanine  (cytosol)
   Genes: 649764.3.659.peg

2. D-alanine--D-alanine ligase (EC 6.3.2.4) (ALAALA)
   2 D-alanine + ATP → ADP + D-Alanyl-D-alanine + H+ + phosphate  (cytosol)

3. N-Acetyl-L-Aspartate Amidohydrolase (NACASPAH), EC 3.5.1.15
   N-acetyl-L-aspartate(2-) + H2O → Acetate + L-aspartate  (cytosol)
   Genes: g.2778.peg.746

4. Argininosuccinate Synthase (ARGSS), EC 6.3.4.5
   L-aspartate + ATP + L-citrulline → AMP + N(omega)-(L-Arginino)succinate + H+ + Diphosphate  (cytosol)
   Genes: 649764.3.1133_23.peg

5. Argininosuccinate Lyase (ARGSL), EC 4.3.2.1
   N(omega)-(L-Arginino)succinate ⇌ L-arginine + Fumarate  (cytosol)
   Genes: 649764.3.1001_25.peg or 649764.3.1135_26.peg

6. L-aspartase (ASPT), EC 4.3.1.1
   L-aspartate → Fumarate + Ammonium  (cytosol)
   Genes: 649764.3.peg.305

7. Aspartate Transaminase (ASPTA), EC 2.6.1.1
   2-Oxoglutarate + L-aspartate ⇌ L-glutamate + Oxaloacetate  (cytosol)
   Genes: 649764.3.1065.peg or 649764.3.525.peg or 649764.3.836.peg

8. L-Asparagine Amidohydrolase / Cyanoamino Acid Metabolism / Nitrogen Metabolism Ec:3.5.1.1 Ec:3.5.1.38 (r0127)
   L-asparagine + H2O → L-aspartate + Ammonium  (cytosol)
   Genes: 649764.3.294_15.peg

Genes: 649764.3.659.peg, 649764.3.1001_25.peg, 649764.3.1135_26.peg, 649764.3.1133_23.peg, 649764.3.peg.305, 649764.3.1065.peg, 649764.3.525.peg, 649764.3.836.peg, g.2778.peg.746, 649764.3.294_15.peg